One subsystem of AGORA2 Lactobacillus algidus DSM 15638, a genome-scale metabolic model of Lactobacillus algidus DSM 15638, version 2.01: 3 reactions and 3 genes.
Reactions are grouped by the subsystem they have in other AGORA2 strains.

1. aspartate-semialdehyde dehydrogenase, EC 1.2.1.11
   L-Aspartate 4-semialdehyde + NADP+ + phosphate ⇌ 4-Phospho-L-aspartate + H+ + NADPH  (cytoplasm)
   Genes: FC66_RS03100

2. aspartate kinase, EC 2.7.2.4
   L-aspartate + ATP ⇌ 4-Phospho-L-aspartate + ADP  (cytoplasm)
   Genes: FC66_RS02855

3. Glycine Hydroxymethyltransferase, Reversible, EC 2.1.2.1
   L-serine + 5,6,7,8-Tetrahydrofolate ⇌ Glycine + H2O + 5,10-Methylenetetrahydrofolate  (cytoplasm)
   Genes: FC66_RS07860

Genes: FC66_RS03100, FC66_RS02855, FC66_RS07860

Subsystem: Glycine, serine, alanine, and threonine metabolism